Murein Biosynthesis in Nitrococcus mobilis Nb 231
Subsystem of EMBL GEMs Nitrococcus mobilis Nb 231, a genome-scale metabolic model of Nitrococcus mobilis Nb 231. It holds 12 reactions and 7 genes.
The model file names no subsystems; reactions are grouped by the subsystem or pathway that their identifiers have in BiGG, VMH, KEGG or MetaCyc, so a group may be only a fragment of its pathway.

1. N-Acetylneuraminate pyruvate-lyase (ACNPLYS), EC 2.5.1.56
   N-Acetyl-D-mannosamine + H2O + Phosphoenolpyruvate => N-Acetylneuraminate + Phosphate  (cytosol)
   Genes: WP_005004893.1

2. Murein D,D-carboxypeptidase (murein5p3p) (periplasm) (MDDCP5pp), EC 3.4.16.4
   H2O + Two linked disacharide pentapeptide and tripeptide murein units (uncrosslinked, middle of chain) => D-Alanine + Two linked disacharide tetrapeptide and tripeptide murein units (uncrosslinked, middle of chain)  (periplasm)
   Genes: WP_040662537.1

3. Murein polymerizing transglycosylase (MPTG)
   2 Undecaprenyl-diphospho-N-acetylmuramoyl-(N-acetylglucosamine)-L-ala-D-glu-meso-2,6-diaminopimeloyl-D-ala-D-ala [cytosol] => 2 H+ [cytosol] + 2 Undecaprenyl diphosphate [cytosol] + Two linked disacharide pentapeptide murein units (uncrosslinked, middle of chain) [periplasm]
   Genes: WP_005000202.1 or WP_040663339.1 or (WP_005000202.1 and WP_040661751.1) or (WP_040661751.1 and WP_040663339.1)

4. Murein crosslinking transpeptidase 1A:(A2pm->D-ala) (periplasm) (MCTP1App)
   Two linked disacharide pentapeptide murein units (uncrosslinked, middle of chain) => D-Alanine + Two disacharide linked murein units, pentapeptide crosslinked tetrapeptide (A2pm->D-ala) (middle of chain)  (periplasm)
   Genes: WP_005000202.1 or WP_005004442.1 or WP_040663339.1 or WP_084766240.1

5. Murein D,D-carboxypeptidase (murein5px4p) (periplasm) (MDDCP1pp), EC 3.4.16.4
   H2O + Two disacharide linked murein units, pentapeptide crosslinked tetrapeptide (A2pm->D-ala) (middle of chain) => D-Alanine + Two disacharide linked murein units, tetrapeptide corsslinked tetrapeptide (A2pm->D-ala) (middle of chain)  (periplasm)
   Genes: WP_040662537.1

6. Murein crosslinking transpeptidase 1B:(A2pm->A2pm) (periplasm) (MCTP1Bpp)
   Two linked disacharide pentapeptide murein units (uncrosslinked, middle of chain) => D-Alanyl-D-alanine + Two disacharide linked murein units, pentapeptide corsslinked tripeptide (A2pm->A2pm) (middle of chain)  (periplasm)
   Genes: WP_005000202.1 or WP_040663339.1

7. Murein L,D-carboxypeptidase (murein5px3p) (periplasm) (MLDCP3App), EC 3.4.17.13
   H2O + Two disacharide linked murein units, pentapeptide corsslinked tripeptide (A2pm->A2pm) (middle of chain) => D-Alanyl-D-alanine + Two disacharide linked murein units, tripeptide crosslinked tripeptide (A2pm->A2pm) (middle of chain)  (periplasm)

8. Murein D,D-carboxypeptidase (murein5p5p) (periplasm) (MDDCP3pp), EC 3.4.16.4
   H2O + Two linked disacharide pentapeptide murein units (uncrosslinked, middle of chain) => D-Alanine + Two linked disacharide pentapeptide and tetrapeptide murein units (uncrosslinked, middle of chain)  (periplasm)
   Genes: WP_040662537.1

9. Murein D,D-carboxypeptidase (murein5p4p) (periplasm) (MDDCP4pp), EC 3.4.16.4
   H2O + Two linked disacharide pentapeptide and tetrapeptide murein units (uncrosslinked, middle of chain) => D-Alanine + Two linked disacharide tetrapeptide murein units (uncrosslinked, middle of chain)  (periplasm)
   Genes: WP_040662537.1

10. Murein polymerizing transglycosylase 2 (three linked units) (MPTG2)
   Undecaprenyl-diphospho-N-acetylmuramoyl-(N-acetylglucosamine)-L-ala-D-glu-meso-2,6-diaminopimeloyl-D-ala-D-ala [cytosol] + Two linked disacharide pentapeptide murein units (uncrosslinked, middle of chain) [periplasm] => H+ [cytosol] + Undecaprenyl diphosphate [cytosol] + Three linked disacharide pentapeptide murein units (uncrosslinked, middle of chain) [periplasm]
   Genes: WP_005000202.1 or WP_040663339.1 or (WP_005000202.1 and WP_040661751.1) or (WP_040661751.1 and WP_040663339.1)

11. Murein crosslinking transpeptidase 1A:(A2pm->D-ala) (periplasm) (MCTP2App)
   Three linked disacharide pentapeptide murein units (uncrosslinked, middle of chain) => 2 D-Alanine + Three disacharide linked murein units (pentapeptide crosslinked tetrapeptide (A2pm->D-ala) tetrapeptide corsslinked tetrapeptide (A2pm->D-ala)) (middle of chain)  (periplasm)
   Genes: WP_005000202.1 or WP_005004442.1 or WP_040663339.1 or WP_084766240.1

12. Murein D,D-carboxypeptidase (murein5px4px4p) (periplasm) (MDDCP2pp), EC 3.4.16.4
   H2O + Three disacharide linked murein units (pentapeptide crosslinked tetrapeptide (A2pm->D-ala) tetrapeptide corsslinked tetrapeptide (A2pm->D-ala)) (middle of chain) => D-Alanine + Three disacharide linked murein units (tetrapeptide crosslinked tetrapeptide (A2pm->D-ala) & tetrapeptide corsslinked tetrapeptide (A2pm->D-ala)) (middle of chain)  (periplasm)
   Genes: WP_040662537.1